Folate transport and metabolism - Pectobacterium versatile
KEGG pathway pvz04981
Organism: Pectobacterium versatile (Prokaryotes > Bacteria > Enterobacteria > Pectobacterium)
Derived from the reference map by orthology, which does not show that the pathway is active here.
Class: Organismal Systems > Digestive system

Genes
* folA (OA04_39090): dihydrofolate reductase [K00287; EC 1.5.1.3]
* mmuM (OA04_27210): homocysteine S-methyltransferase [K00547; EC 2.1.1.10]
* metH (OA04_40320): B12-dependent methionine synthase [K00548; EC 2.1.1.13]
* thyA (OA04_10380): thymidylate synthase [K00560; EC 2.1.1.45]
* glyA_1 (OA04_33300): serine hydroxymethyltransferase [K00600; EC 2.1.2.1]
* glyA_2 (OA04_41010): Serine hydroxymethyltransferase [K00600; EC 2.1.2.1]
* fau (OA04_05440): 5-formyltetrahydrofolate cyclo-ligase [K01934; EC 6.3.3.2]
